Selenocompound metabolism - Flexistipes sinusarabici
KEGG pathway fsi00450
Organism: Flexistipes sinusarabici (Prokaryotes > Bacteria > Deferribacterota > Flexistipes)
The steps and any description are KEGG's general ones. This genome's genes are matched to them by orthology.
Only part of this genome's gene assignments is listed here.
Class: Metabolism > Metabolism of other amino acids

## Reactions
Selenate => Adenylyl selenate. ATP + Selenate <=> Diphosphate + Adenylyl selenate (R04929, EC 2.7.7.4). Catalysed by bifunctional enzyme CysN/CysC: Flexsi_0312; sulfate adenylyltransferase subunit 2: Flexsi_0310.
Selenohomocysteine => L-Selenomethionine. Selenohomocysteine + 5-Methyltetrahydropteroyltri-L-glutamate <=> L-Selenomethionine + Tetrahydropteroyltri-L-glutamate (R09365, EC 2.1.1.13). Catalysed by 5-methyltetrahydrofolate--homocysteine methyltransferase: Flexsi_1937.
L-Selenomethionine => Selenomethionyl-tRNA(Met). ATP + L-Selenomethionine + tRNA(Met) <=> AMP + Diphosphate + Selenomethionyl-tRNA(Met) (R04773, EC 6.1.1.10). Catalysed by methionyl-tRNA synthetase: Flexsi_0100.
